Pyridoxine 5'-phosphate biosynthesis in Sparus aurata

Class: Cofactor biosynthesis. Proteins placed by automatic annotation (unreviewed entries).

Sub-pathway: pyridoxine 5'-phosphate from D-erythrose 4-phosphate
Step 3 of 5: phosphoserine transaminase (EC 2.6.1.52). Genes: psat1 (A0A671XPG8)
  O-phospho-L-serine + 2-oxoglutarate = 3-phosphooxypyruvate + L-glutamate [RHEA:14329]
  4-(phosphooxy)-L-threonine + 2-oxoglutarate = (R)-3-hydroxy-2-oxo-4-phosphooxybutanoate + L-glutamate [RHEA:16573]
Step 3 of 5: phosphoserine transaminase (EC 2.6.1.52). Genes: psat1 (A0A671XVR0)
  4-(phosphooxy)-L-threonine + 2-oxoglutarate = (R)-3-hydroxy-2-oxo-4-phosphooxybutanoate + L-glutamate [RHEA:16573]
  O-phospho-L-serine + 2-oxoglutarate = 3-phosphooxypyruvate + L-glutamate [RHEA:14329]
